Biotin biosynthesis in Vitis vinifera

Class: Cofactor biosynthesis. Proteins placed by automatic annotation (unreviewed entries).

Other members. Genes: VIT_05s0102g00090 (D7U1M4)
